Ethanolamine degradation in Spirosoma agri

Class: Amine and polyamine degradation. Proteins placed by automatic annotation (unreviewed entries).

Member: ethanolamine ammonia-lyase (EC 4.3.1.7). Genes: eutB (GK091_09890, A0A6M0IFW8), eutC (GK091_09885, A0A6M0IFY5)
  ethanolamine = acetaldehyde + NH4(+) [RHEA:15313]
